Organism: Ulvibacterium marinum. Proteins placed by automatic annotation (unreviewed entries).

Sub-pathway: L-alanine and anthranilate from L-kynurenine
Step 1 of 1: kynureninase (EC 3.7.1.3). Genes: kynU (D7Z94_19465, A0A3B0C2J8)
  L-kynurenine + H2O = anthranilate + L-alanine + H(+) [RHEA:16813]
  3-hydroxy-L-kynurenine + H2O = 3-hydroxyanthranilate + L-alanine + H(+) [RHEA:25143]

Pathway: L-kynurenine degradation (amino-acid degradation) in Ulvibacterium marinum.
